MapMan bin: Cytoskeleton organisation > actin and tubulin folding > post-CCT Tubulin folding pathway > TFC tubulin folding cofactors > cofactor (TFC-D)
Species: Physcomitrium patens
Database: MapMan bin assignment (PLAZA 5.0)
Identifier: 20.3.3.1.4
Parent bin: Cytoskeleton organisation > actin and tubulin folding > post-CCT Tubulin folding pathway > TFC tubulin folding cofactors

Genes assigned to this bin (1):
- LOC112276599 (tubulin-folding cofactor D)
